Organism: Syntrophomonas wolfei subsp. wolfei str. Goettingen G311. Proteins placed by automatic annotation (unreviewed entries).

Sub-pathway: isopentenyl diphosphate from 1-deoxy-D-xylulose 5-phosphate
Step 1 of 6: 1-deoxy-D-xylulose-5-phosphate reductoisomerase (EC 1.1.1.267). Genes: dxr (Swol_0889, Q0AYJ7)
  2-C-methyl-D-erythritol 4-phosphate + NADP(+) = 1-deoxy-D-xylulose 5-phosphate + NADPH + H(+) [RHEA:13717]
Step 2 of 6: 2-C-methyl-D-erythritol 4-phosphate cytidylyltransferase (EC 2.7.7.60). Genes: ispD (Swol_2361, Q0AUF4)
  2-C-methyl-D-erythritol 4-phosphate + CTP + H(+) = 4-CDP-2-C-methyl-D-erythritol + diphosphate [RHEA:13429]
Step 5 of 6: (E)-4-hydroxy-3-methylbut-2-enyl-diphosphate synthase (flavodoxin) (EC 1.17.7.3). Genes: ispG (Swol_0891, Q0AYJ5)
  (2E)-4-hydroxy-3-methylbut-2-enyl diphosphate + oxidized [flavodoxin] + H2O + 2 H(+) = 2-C-methyl-D-erythritol 2,4-cyclic diphosphate + reduced [flavodoxin] [RHEA:43604]
Step 6 of 6: 4-hydroxy-3-methylbut-2-enyl diphosphate reductase (EC 1.17.7.4). Genes: ispH (Swol_1344, Q0AXA2)
  isopentenyl diphosphate + 2 oxidized [2Fe-2S]-[ferredoxin] + H2O = (2E)-4-hydroxy-3-methylbut-2-enyl diphosphate + 2 reduced [2Fe-2S]-[ferredoxin] + 2 H(+) [RHEA:24488]
  dimethylallyl diphosphate + 2 oxidized [2Fe-2S]-[ferredoxin] + H2O = (2E)-4-hydroxy-3-methylbut-2-enyl diphosphate + 2 reduced [2Fe-2S]-[ferredoxin] + 2 H(+) [RHEA:24825]

Pathway: isopentenyl diphosphate biosynthesis via DXP pathway (isoprenoid biosynthesis) in Syntrophomonas wolfei subsp. wolfei str. Goettingen G311.
